Pathway: Protein export - Pikeienuella piscinae
KEGG pathway hdh03060
Organism: Pikeienuella piscinae (Prokaryotes > Bacteria > Alphaproteobacteria > Pikeienuella)
Genes are placed on KEGG's reference pathway by orthology. The organism may not use every step.
Class: Genetic Information Processing > Folding, sorting and degradation

Genes:
- secY (G5B40_20375): preprotein translocase subunit SecY [K03076]
- secE (G5B40_16745): preprotein translocase subunit SecE [K03073]
- secG (G5B40_16875): preprotein translocase subunit SecG [K03075]
- secF (G5B40_03285): protein translocase subunit SecF [K03074]
- yajC (G5B40_03295): preprotein translocase subunit YajC [K03210]
- yidC (G5B40_17565): membrane protein insertase YidC [K03217]
- secA (G5B40_16425): preprotein translocase subunit SecA [K03070; EC 7.4.2.8]
- secB (G5B40_13000): protein-export chaperone SecB [K03071]
- ffh (G5B40_08145): signal recognition particle protein [K03106; EC 3.6.5.4]
- ftsY (G5B40_19880): signal recognition particle-docking protein FtsY [K03110]
- G5B40_01800: Sec-independent protein translocase TatA [K03116]
- tatB (G5B40_01805): twin-arginine translocase subunit TatB [K03117]
- tatC (G5B40_01810): twin-arginine translocase subunit TatC [K03118]
- lepB (G5B40_19855): signal peptidase I [K03100; EC 3.4.21.89]
- G5B40_16650: signal peptidase II [K03101; EC 3.4.23.36]
